2758443.3 (emmamglass/ProbioticsAndWomensHealth): Phenylalanine, tyrosine and tryptophan biosynthesis
Organism: Mixta mediterraneensis
21 reactions and 37 genes.
The model file names no subsystems; reactions are grouped by the subsystem or pathway that their identifiers have in BiGG, VMH, KEGG or MetaCyc, so a group may be only a fragment of its pathway.
Identifiers like pru:PRU_0284 are KEGG genes, often of other species, which seem to stand in for this genome's matching genes.

1. L-Arogenate hydro-lyase (decarboxylating) (rxn19253_c), EC 4.2.1.51, 4.2.1.91
   Pretyrosine + H+ => CO2 + L-Phenylalanine + H2O  (cytosol)
   Genes: pru:PRU_0284 or pau:PA14_19140 or yma:DA391_17960 or vfi:VF_1270 or cbx:Cenrod_2456 or pfz:AV641_12280 or pla:Plav_0286 or ali:AZOLI_p10086 or pagc:BEE12_02580 or pfo:Pfl01_3814

2. ATP:shikimate 3-phosphotransferase (rxn38710_c), EC 2.7.1.71
   Shikimate + ATP <=> 3-phosphoshikimate + ADP + H+  (cytosol)
   Genes: pva:Pvag_2938 or plf:PANA5342_3358

3. 3-Phosphoshikimate 1-Carboxyvinyltransferase (rxn33166_c), EC 2.5.1.19
   Phosphoenolpyruvate + 3-phosphoshikimate => Phosphate + 5-O--1-Carboxyvinyl-3-phosphoshikimate  (cytosol)
   Genes: pagc:BEE12_13450

4. Chorismate Synthase (rxn32460_c), EC 4.2.3.5
   5-O--1-Carboxyvinyl-3-phosphoshikimate => Phosphate + Chorismate  (cytosol)
   Genes: brv:CFK39_00005 or clap:NCTC11466_01257 or pao:Pat9b_2782

5. Chorismate Mutase (rxn33299_c), EC 5.4.99.5
   Chorismate => Prephenate  (cytosol)
   Genes: kor:AWR26_23630 or haa:A5892_18275 or pva:Pvag_2383 or pagc:BEE12_02580

6. Prephenate Dehydratase (rxn33346_c), EC 4.2.1.51, 4.2.1.91
   Prephenate + H+ => Phenylpyruvate + H2O + CO2  (cytosol)
   Genes: pru:PRU_0284 or pau:PA14_19140 or yma:DA391_17960 or vfi:VF_1270 or cbx:Cenrod_2456 or pfz:AV641_12280 or pla:Plav_0286 or ali:AZOLI_p10086 or pagc:BEE12_02580 or pfo:Pfl01_3814

7. Prephenate Dehydrogenase (rxn33078_c), EC 1.3.1.12
   NAD + Prephenate => NADH + CO2 + p-hydroxyphenylpyruvate  (cytosol)
   Genes: pva:Pvag_2383

8. L-arogenate:2-oxoglutarate aminotransferase (rxn37694_c), EC 2.6.1.57, 2.6.1.78
   Oxaloacetate + Pretyrosine <=> L-Aspartate + Prephenate  (cytosol)
   Genes: paq:PAGR_g4008

9. ANS (rxn38043_c), EC 4.1.3.27
   L-Glutamine + Chorismate => Pyruvate + L-Glutamate + H+ + Anthranilate  (cytosol)
   Genes: pdis:D8B20_09190 or pagc:BEE12_17465

10. ANPRT (rxn38274_c), EC 2.4.2.18
   Anthranilate + PRPP => N-5-phosphoribosyl-anthranilate + PPi + H+  (cytosol)
   Genes: pagc:BEE12_17470 or daa:AKL17_1428 or reh:H16_A0356

11. Pra Isomerase (rxn28082_c), EC 5.3.1.24
   N-5-phosphoribosyl-anthranilate <=> 1-(2-carboxyphenylamino)-1-deoxyribulose 5-phosphate  (cytosol)
   Genes: pagc:BEE12_17475

12. 1-(2-Carboxyphenylamino)-1-deoxy-D-ribulose-5-phosphate (rxn33706_c), EC 4.1.1.48
   1-(2-carboxyphenylamino)-1-deoxyribulose 5-phosphate + H+ => H2O + CO2 + Indoleglycerol phosphate  (cytosol)
   Genes: pagc:BEE12_17475

13. (1S,2R)-1-C-(Indol-3-Yl)Glycerol 3-Phosphate D-Glyceraldehyde-3-Phosphate-Lyase (rxn33281_c), EC 4.1.2.8, 4.2.1.20
   Indoleglycerol phosphate <=> indol + Glyceraldehyde3-phosphate  (cytosol)
   Genes: pey:EE896_08865 or pagc:BEE12_17480

14. L-Serine hydro-lyase (adding indoleglycerol-phosphate) (rxn30979_c), EC 4.2.1.122, 4.2.1.20
   L-Serine + indol => L-Tryptophan + H2O  (cytosol)
   Genes: pey:EE896_08865 or pagc:BEE12_17480

15. Chorismate Pyruvate-Lyase (Amino-Accepting; Anthranilate-Forming) (rxn32242_c), EC 4.1.3.27
   NH3 + Chorismate => H2O + Pyruvate + H+ + Anthranilate  (cytosol)
   Genes: pdis:D8B20_09190 or pagc:BEE12_17465

16. Shikimate 5-Dehydrogenase (rxn27110_c), EC 1.1.1.25, 1.1.1.282
   NADP + Shikimate <=> 3-Dehydroshikimate + NADPH + H+  (cytosol)
   Genes: ptp:RCA23_c30470 or pva:Pvag_2850

17. 3-DEHYDROQUINATE-DEHYDRATASE-RXN (rxn30580_c), EC 4.2.1.10
   5-Dehydroquinate <=> H2O + 3-Dehydroshikimate  (cytosol)
   Genes: pagg:AL522_21305

18. Dahpsyn-Rxn.N (rxn38069_c), EC 2.5.1.54, 4.1.2.15
   H2O + Phosphoenolpyruvate + D-Erythrose4-phosphate => DAHP + Phosphate  (cytosol)
   Genes: pagc:BEE12_12660 or pey:EE896_04485 or kim:G3T16_16335 or pam:PANA_1708

19. 3-Dehydroquinate-Synthase-Rxn.D (rxn32559_c), EC 4.2.3.4
   DAHP => 5-Dehydroquinate + Phosphate  (cytosol)
   Genes: pao:Pat9b_3688

20. Shikimate:Pyrroloquinoline-Quinone 3-Oxidoreductase (rxn01742_c), EC 1.1.5.8, 1.1.99.25
   Pyrroloquinoline-quinone + Shikimate => PQQH2 + 3-Dehydroshikimate  (cytosol)
   Genes: pva:Pvag_2273

21. Quinate:Pyrroloquinoline-Quinone 3-Oxidoreductase (rxn01364_c), EC 1.1.5.8, 1.1.99.25
   Quinate + Pyrroloquinoline-quinone => 5-Dehydroquinate + PQQH2  (cytosol)
   Genes: pva:Pvag_2273